One subsystem of EMBL GEMs Desulfosporosinus meridiei DSM 13257, a genome-scale metabolic model of Desulfosporosinus meridiei DSM 13257: 13 reactions and 15 genes.
The model file names no subsystems; reactions are grouped by the subsystem or pathway that their identifiers have in BiGG, VMH, KEGG or MetaCyc, so a group may be only a fragment of its pathway.

reaction | equation | compartment | EC | gene rule | PMID
L-alanine dehydrogenase | L-Alanine + H2O + NAD+ → H+ + NADH + Ammonium + Pyruvate | cytosol | 1.4.1.1 | WP_042333695.1 | -
Citramalate synthase | Acetyl-CoA + H2O + Pyruvate → CoA + H+ + Citramalate | cytosol | - | WP_014904935.1 | -
Citramalate dehydratase | Citramalate ⇌ H2O + Citraconate | cytosol | - | WP_014903124.1 and WP_014903125.1 | -
3-methylmalate hydratase | H2O + Citraconate ⇌ D-erythro-3-Methylmalate | cytosol | 4.2.1.35 | WP_014903124.1 and WP_014903125.1 | -
3-methylmalate dehydrogenase | NAD+ + D-erythro-3-Methylmalate → H+ + NADH + 2-methyl-3-oxosuccinate | cytosol | 1.1.1 | WP_014903613.1 | -
2-methyl-3-oxosuccinate decarboxylation | H+ + 2-methyl-3-oxosuccinate → 2-Oxobutanoate + CO2 | cytosol | 4.1.1.3 | none (spontaneous) | -
Carboxyspermidine dehydrogenase | L-Aspartate 4-semialdehyde + H+ + NADPH + Putrescine → H2O + NADP+ + Carboxyspermidine | cytosol | 1.5.1.43 | WP_014902916.1 | -
Carboxynorspermidine decarboxylase | H+ + Carboxyspermidine → CO2 + Spermidine | cytosol | 4.1.1.96 | WP_014902917.1 | -
LL-diaminopimelate aminotransferase | LL-2,6-Diaminoheptanedioate + 2-Oxoglutarate → L-Glutamate + H+ + H2O + 2,3,4,5-Tetrahydrodipicolinate | cytosol | 2.6.1.83 | WP_014901651.1 | -
Ornithine transacetylase | N2-Acetyl-L-ornithine + L-Glutamate ⇌ N-Acetyl-L-glutamate + Ornithine | cytosol | 2.3.1.35 | WP_014901271.1 or WP_014904133.1 | -
Phenylacetate-CoA ligase (hydroxyphenylacetate) | ATP + CoA + 4-Hydroxyphenylacetate → AMP + Diphosphate + 4 Hydroxyphenylacetyl CoA C29H42N7O18P3S | cytosol | 6.2.1.- | WP_014902113.1 or WP_014904529.1 or WP_052314863.1 | -
Phenylacetate-CoA ligase (indoleacetate) | ATP + CoA + Indole 3 acetate → AMP + Diphosphate + S-2-(indol-3-yl)acetyl-CoA | cytosol | - | WP_014902113.1 or WP_014904529.1 or WP_052314863.1 | -
Pyridoxal-5-phosphate synthase | Glyceraldehyde 3-phosphate + L-Glutamine + Alpha-D-Ribose 5-phosphate → L-Glutamate + H+ + 3 H2O + Phosphate + Pyridoxal 5'-phosphate | cytosol | - | WP_014901047.1 and WP_014901048.1 | -

Subsystem: Amino Acid Metabolism